NAD metabolism in Blautia producta ERR2221380
Subsystem of AGORA2 Blautia producta ERR2221380, a genome-scale metabolic model of Blautia producta ERR2221380, version 2.01. It holds 16 reactions and 12 genes.

reaction | equation | compartment | EC | gene rule | PMID
ASPO1: L-aspartate oxidase | L-aspartate + H2O + O2 => Hydrogen peroxide + Ammonium + Oxaloacetate | cytosol | 1.4.3.16 | ERR2221380.contigs.RAST.CDS.2387 or ERR2221380.contigs.RAST.CDS.3573 | -
ASPO5: L-aspartate oxidase | L-aspartate + Fumarate => H+ + Iminoaspartate + Succinate | cytosol | 1.4.3.16 | - | -
QULNS: quinolinate synthase | Dihydroxyacetone phosphate + Iminoaspartate => 2 H2O + phosphate + quinolinate(2-) | cytosol | 4.1.99.- | ERR2221380.contigs.RAST.CDS.3572 | -
NNDPR: Nicotinate-Nucleotide Diphosphorylase (Carboxylating) | 2 H+ + 5-Phospho-alpha-D-ribose 1-diphosphate + quinolinate(2-) => CO2 + Nicotinate D-ribonucleotide + Diphosphate | cytosol | 2.4.2.19 | ERR2221380.contigs.RAST.CDS.3574 | -
NNATr: Nicotinate-Nucleotide Adenylyltransferase | ATP + H+ + Nicotinate D-ribonucleotide => Deamino-NAD+ + Diphosphate | cytosol | 2.7.7.1, 2.7.7.18 | ERR2221380.contigs.RAST.CDS.1204 | -
NADS1: NAD synthase (nh3) | ATP + Deamino-NAD+ + Ammonium => AMP + H+ + NAD+ + Diphosphate | cytosol | 6.3.1.5, 6.3.5.1 | ERR2221380.contigs.RAST.CDS.2272 | -
NADS2: NAD Synthase (Glutamine-Hydrolysing) | ATP + Deamino-NAD+ + L-glutamine + H2O => AMP + L-glutamate + H+ + NAD+ + Diphosphate | cytosol | 6.3.5.1 | ERR2221380.contigs.RAST.CDS.2272 | -
NNDMBRT: Nicotinate-nucleotide dimethylbenzimidazole phosphoribosyltransferase | 5,6-Dimethylbenzimidazole + Nicotinate D-ribonucleotide => N1-(5-Phospho-alpha-D-ribosyl)-5,6-dimethylbenzimidazole + H+ + Nicotinate | cytosol | 2.4.2.21 | ERR2221380.contigs.RAST.CDS.4022 | -
NAPRT: NAPRTase | H+ + Nicotinate + 5-Phospho-alpha-D-ribose 1-diphosphate => Nicotinate D-ribonucleotide + Diphosphate | cytosol | 2.4.2.11 | ERR2221380.contigs.RAST.CDS.4433 | -
NT5C: Nicotinate D-Ribonucleotide Phosphohydrolase | H2O + Nicotinate D-ribonucleotide => Nicotinate D-ribonucleoside + phosphate | cytosol | 3.1.3.-, 3.1.3.5 | ERR2221380.contigs.RAST.CDS.5023 | -
NP1_r: nucleotide phosphatase | H+ + Nicotinate + alpha-D-Ribose 1-phosphate <=> Nicotinate D-ribonucleoside + phosphate | cytosol | 2.4.2.1 | ERR2221380.contigs.RAST.CDS.3577 | -
ASPO6: L-aspartate oxidase | L-aspartate + O2 => Hydrogen peroxide + H+ + Iminoaspartate | cytosol | 1.4.3.16 | ERR2221380.contigs.RAST.CDS.2387 or ERR2221380.contigs.RAST.CDS.3573 | -
NADK: NAD Kinase | ATP + NAD+ => ADP + H+ + NADP+ | cytosol | 2.7.1.23 | ERR2221380.contigs.RAST.CDS.1931 | -
NADK2: NAD kinase (dTTP) | dTTP + NAD+ => dTDP + H+ + NADP+ | cytosol | 2.7.1.23 | ERR2221380.contigs.RAST.CDS.1931 | -
PNP: Purine-Nucleoside Phosphorylase | phosphate + N-Ribosylnicotinamide <=> H+ + Nicotinamide + alpha-D-Ribose 1-phosphate | cytosol | 2.4.2.-, 2.4.2.1 | ERR2221380.contigs.RAST.CDS.3577 | -
NNAM: nicotinamidase | H2O + Nicotinamide => Nicotinate + Ammonium | cytosol | 3.5.1.19 | ERR2221380.contigs.RAST.CDS.3743 | -